# Sulfur relay system - Polynucleobacter sp. SHI2
KEGG pathway poly04122
Organism: Polynucleobacter sp. SHI2 (Prokaryotes > Bacteria > Betaproteobacteria > Polynucleobacter)
Derived from the reference map by orthology, which does not show that the pathway is active here.
Class: Genetic Information Processing > Folding, sorting and degradation

Ubiquitin and ubiquitin-like proteins (Ubls) are signalling messengers that control many cellular functions, such as cell proliferation, apoptosis, and DNA repair. It is suggested that Ub-protein modification evolved from prokaryotic sulfurtransfer systems. Molybdenum cofactor (Moco) and thiamin are sulfur-containing cofactors whose biosynthesis includes a key sulfur transfer step that uses unique sulfur carrier proteins, MoaD and ThiS. Ubiquitin, MoaD, and ThiS are all structurally related proteins whose C-termini are activated through adenylation by homologous E1-like enzymes. s2T biosynthesis may share similar chemistry with Moco and thiamin synthesis. In Saccharomyces cerevisiae, Urm1 and Uba4 function as part of a ubl protein conjugation system, though they have sequence homology to bacterial sulfur-transfer enzymes and the ability to function in sulfur transfer.

[Interactions and regulation (reference wiring, genes placed by orthology)]
* iscS activates PSHI2_21140 [TST].
* moaD binds PSHI2_22450 [moeB].
* moaD activates moaE.
* iscS activates PSHI2_22450 [moeB].

[Genes]
* mnmA (PSHI2_20650): (GenBank) tRNA-specific 2-thiouridylase MnmA [K00566; EC 2.8.1.13]
* PSHI2_21140: sulfurtransferase [K01011; EC 2.8.1.1, 2.8.1.2]
* moaE (PSHI2_08570): (GenBank) molybdopterin converting factor subunit 2 [K03635; EC 2.8.1.12]
* moaD (PSHI2_08560): sulfur-carrier protein [K03636]
* moaC (PSHI2_20980): (GenBank) cyclic pyranopterin monophosphate synthase accessory protein [K03637; EC 4.6.1.17]
* moaA (PSHI2_14550): (GenBank) cyclic pyranopterin monophosphate synthase [K03639; EC 4.1.99.22]
* mogA (PSHI2_14660): (GenBank) molybdopterin adenylyltransferase [K03831; EC 2.7.7.75]
* iscS (PSHI2_08730): (GenBank) cysteine desulfurase IscS [K04487; EC 2.8.1.7]
* PSHI2_22450: molybdopterin biosynthesis protein MoeB [K21029; EC 2.7.7.80]
